Pyrimidine salvage in Candidatus Promineifilum breve Cfx-K

Genome GCF_900066015.1 (Chloroflexota); 8 of 11 orthologous groups present.

- Cdd, Cytidine deaminase (COG0295; EC 3.5.4.5): CFX0092_RS06555 (WP_095042757.1, 137 aa)
- SsnA, Cytosine deaminase (COG0402; EC 3.5.4.1): CFX0092_RS10665 (WP_197699752.1, 450 aa), CFX0092_RS12390 (WP_095043839.1, 670 aa), CFX0092_RS13070 (WP_095043965.1, 465 aa)
- Upp, Uracil phosphoribosyltransferase (COG0035; EC 2.4.2.9): CFX0092_RS15075 (WP_095044336.1, 206 aa)
- Udk, Uridine kinase (COG0572; EC 2.7.1.48): CFX0092_RS00390 (WP_095044764.1, 218 aa), CFX0092_RS02030 (WP_095041932.1, 588 aa), CFX0092_RS19860 (WP_095045406.1, 322 aa)
- DeoA, Thymidine phosphorylase (COG0213; EC 2.4.2.4): CFX0092_RS12395 (WP_095043840.1, 442 aa)
- NrdA, Ribonucleotide reductase alpha subunit (COG0209; EC 1.17.4.1): CFX0092_RS13900 (WP_095044115.1, 828 aa)
- Tdk, Thymidine kinase (COG1435; EC 2.7.1.21): CFX0092_RS15940 (WP_095044496.1, 205 aa)
- Udp, Uridine phosphorylase (COG2820; EC 2.4.2.3): CFX0092_RS06015 (WP_095042657.1, 244 aa), CFX0092_RS13020 (WP_173776341.1, 260 aa)
Not found in this genome: PyrR (COG2065), NrdB (COG0208), URH1 (COG1957)
